A KEGG organism pathway
Organism: Thermobaculum terrenum (Prokaryotes > Bacteria > Chloroflexota > Thermobaculum)
Derived from the reference map by orthology, which does not show that the pathway is active here.

Reactions
* UDP-glucose <=> UDP-glucuronate. UDP-glucose + H2O + 2 NAD+ <=> UDP-glucuronate + 2 NADH + 2 H+ (R00286, EC 1.1.1.22). Catalysed by UDPglucose 6-dehydrogenase: Tter_0698, Tter_1130.
* beta-D-Glucuronoside => D-Glucuronate. H2O + beta-D-Glucuronoside <=> D-Glucuronate + Alcohol (R01478, EC 3.2.1.31). Catalysed by beta-glucuronidase: Tter_2447.
* Xylitol <=> D-Xylulose. Xylitol + NAD+ <=> D-Xylulose + NADH + H+ (R01896, EC 1.1.1.14). Catalysed by L-iditol 2-dehydrogenase: Tter_2056, Tter_2272.
* D-Xylulose <=> D-Xylulose 5-phosphate. ATP + D-Xylulose <=> ADP + D-Xylulose 5-phosphate (R01639, EC 2.7.1.17). Catalysed by xylulokinase: Tter_0411, Tter_2196.
* D-Mannonate <=> 2-Dehydro-3-deoxy-D-gluconate. D-Mannonate <=> 2-Dehydro-3-deoxy-D-gluconate + H2O (R05606, EC 4.2.1.8). Catalysed by mannonate dehydratase: Tter_2267.
* L-Xylulose <=> L-Xylulose 1-phosphate. ATP + L-Xylulose <=> ADP + L-Xylulose 1-phosphate (R01902, EC 2.7.1.5). Catalysed by rhamnulokinase: Tter_2252.
* L-Xylulose <=> L-Lyxose (R01906, EC 5.3.1.-). Catalysed by L-rhamnose isomerase / sugar isomerase: Tter_2253.
* 2-Dehydro-3-deoxy-D-xylonate => 2,5-Dioxopentanoate. 2-Dehydro-3-deoxy-D-xylonate <=> 2,5-Dioxopentanoate + H2O (R09186, EC 4.2.1.141). Catalysed by 2-dehydro-3-deoxy-D-arabinonate dehydratase: Tter_0269.
* 2,5-Dioxopentanoate => 2-Oxoglutarate. 2,5-Dioxopentanoate + NAD+ + H2O <=> 2-Oxoglutarate + NADH + H+ (R11768, EC 1.2.1.-). Catalysed by alpha-ketoglutaric semialdehyde dehydrogenase: Tter_0212, Tter_0560.
* D-Xylose <=> D-Xylulose (R01432, EC 5.3.1.5). Catalysed by xylose isomerase: Tter_0987.
* D-Xylulose <=> D-Lyxose (R01898, EC 5.3.1.15). Catalysed by D-lyxose ketol-isomerase: Tter_2386, Tter_2534.
* D-Ribulose 5-phosphate <=> D-Xylulose 5-phosphate (R01529, EC 5.1.3.1). Catalysed by ribulose-phosphate 3-epimerase: Tter_0287, Tter_2004.
* D-Ribulose <=> D-Ribulose 5-phosphate. ATP + D-Ribulose <=> ADP + D-Ribulose 5-phosphate (R01526, EC 2.7.1.47). Catalysed by D-ribulokinase: Tter_2493.
* L-Arabinose <=> L-Ribulose (R01761, EC 5.3.1.4). Catalysed by L-arabinose isomerase: Tter_2038.

Name of this pathway: Pentose and glucuronate interconversions - Thermobaculum terrenum
KEGG pathway ttr00040
Class: Metabolism > Carbohydrate metabolism
